One subsystem of EMBL GEMs Lactobacillus backii TMW 1 1989, a genome-scale metabolic model of Lactobacillus backii TMW 1 1989: 85 reactions and 69 genes.
The model file names no subsystems; reactions are grouped by the subsystem or pathway that their identifiers have in BiGG, VMH, KEGG or MetaCyc, so a group may be only a fragment of its pathway.

1. 4-amino-4-deoxychorismate synthase, EC 2.6.1.85
   Chorismate + L-Glutamine → 4-amino-4-deoxychorismate + L-Glutamate  (cytosol)
   Genes: AYR53_RS01360 and AYR53_RS01365

2. 4-aminobenzoate synthase, EC 4.1.3.38
   4-amino-4-deoxychorismate → 4-Aminobenzoate + H+ + Pyruvate  (cytosol)
   Genes: mltG

3. Dihydropteroate synthase, EC 2.5.1.15
   4-Aminobenzoate + 6-hydroxymethyl-dihydropterin pyrophosphate → Dihydropteroate + Diphosphate  (cytosol)
   Genes: WP_082920487.1

4. Dihydrofolate synthase, EC 6.3.2.17
   ATP + Dihydropteroate + L-Glutamate → ADP + 7,8-Dihydrofolate + H+ + Phosphate  (cytosol)
   Genes: AYR53_RS10555 or WP_082920487.1

5. Dihydrofolate reductase, EC 1.5.1.3
   7,8-Dihydrofolate + H+ + NADPH ⇌ NADP+ + 5,6,7,8-Tetrahydrofolate  (cytosol)
   Genes: AYR53_RS05540 or AYR53_RS09475

6. Glutamyl-tRNA synthetase, EC 6.1.1.24
   ATP + L-Glutamate + TRNA (Glu) → AMP + L-Glutamyl-tRNA(Glu) + Diphosphate  (cytosol)
   Genes: gltX

7. Glutamyl-tRNA reductase, EC 1.2.1.70
   L-Glutamyl-tRNA(Glu) + H+ + NADPH → L-Glutamate 1-semialdehyde + NADP+ + TRNA (Glu)  (cytosol)

8. Glutamate-1-semialdehyde aminotransferase, EC 5.4.3.8
   L-Glutamate 1-semialdehyde ⇌ 5-Amino-4-oxopentanoate  (cytosol)

9. Porphobilinogen synthase, EC 4.2.1.24
   2 5-Amino-4-oxopentanoate → H+ + 2 H2O + Porphobilinogen  (cytosol)

10. Hydroxymethylbilane synthase, EC 4.3.1.8
   H2O + 4 Porphobilinogen → Hydroxymethylbilane + 4 Ammonium  (cytosol)

11. Uroporphyrinogen-III synthase, EC 4.2.1.75
   Hydroxymethylbilane → H2O + Uroporphyrinogen III  (cytosol)

12. Uroporphyrinogen decarboxylase (uroporphyrinogen III), EC 4.1.1.37
   4 H+ + Uroporphyrinogen III → 4 CO2 + Coproporphyrinogen III  (cytosol)

13. Coproporphyrinogen oxidase (O2 required), EC 1.3.3.3
   Coproporphyrinogen III + 2 H+ + O2 → 2 CO2 + 2 H2O + Protoporphyrinogen IX  (cytosol)
   Genes: hemW

14. Protoporphyrinogen oxidase (aerobic), EC 1.3.3.4
   1.5 O2 + Protoporphyrinogen IX → 3 H2O + Protoporphyrin  (cytosol)
   Genes: prmC

15. Ferrochelatase, EC 4.99.1.1
   Fe2+ + Protoporphyrin → 2 H+ + Protoheme  (cytosol)
   Genes: hemH

16. S-adenosylmethione:2-demthylmenaquinole methyltransferase (menaquinone 8), EC 2.1.1.163
   2-Demethylmenaquinol 8 + S-Adenosyl-L-methionine → S-Adenosyl-L-homocysteine + H+ + Menaquinol 8  (cytosol)
   Genes: AYR53_RS05850

17. Cyclic pyranopterin monophosphate synthase, EC 4.1.99.18
   GTP + H2O → Cyclic pyranopterin monophosphate + Diphosphate  (cytosol)
   Genes: moaC and moaA

18. Molybdopterin synthase
   Cyclic pyranopterin monophosphate + Cu2+ + 2 MoaD Protein with thiocarboxylate → 5 H+ + 2 MoaD Protein with carboxylate + Molybdopterin  (cytosol)

19. Molybdopterin synthase sulfurylase
   ATP + H+ + MoaD Protein with carboxylate → MoaD Protein with bound AMP + Diphosphate  (cytosol)
   Genes: AYR53_RS04470

20. MoaD sulfuration (nadh, assumed)
   IscS with bound sulfur + MoaD Protein with bound AMP + NADH → AMP + IscS sulfur acceptor protein + MoaD Protein with thiocarboxylate + NAD+  (cytosol)

21. ISC Cysteine desulfuration
   L-Cysteine + IscS sulfur acceptor protein → L-Alanine + IscS with bound sulfur  (cytosol)
   Genes: AYR53_RS10570 or AYR53_RS10360

22. Alanine transaminase
   L-Alanine + Pyridoxal 5'-phosphate → Pyridoxamine 5'-phosphate + Pyruvate  (cytosol)
   Genes: glyA

23. Hypothetical enyme, EC 3.1.3.74
   H2O + Pyridoxamine 5'-phosphate → Phosphate + Pyridoxamine  (cytosol)
   Genes: AYR53_RS07735

24. Pyridoxamine kinase, EC 2.7.1.35
   ATP + Pyridoxamine → ADP + H+ + Pyridoxamine 5'-phosphate  (cytosol)
   Genes: AYR53_RS00420

25. Pyridoxamine 5'-phosphate oxidase, EC 1.4.3.5
   H2O + O2 + Pyridoxamine 5'-phosphate → Hydrogen peroxide + Ammonium + Pyridoxal 5'-phosphate  (cytosol)

26. D-alanine transaminase
   D-Alanine + Pyridoxal 5'-phosphate → Pyridoxamine 5'-phosphate + Pyruvate  (cytosol)
   Genes: glyA

27. Pyridoxal 5-phosphate phosphatase, EC 3.1.3.74
   H2O + Pyridoxal 5'-phosphate → Phosphate + Pyridoxal  (cytosol)
   Genes: AYR53_RS01380 or AYR53_RS07735 or AYR53_RS02090 or AYR53_RS09840 or yidA

28. Pyridoxal kinase, EC 2.7.1.35
   ATP + Pyridoxal → ADP + H+ + Pyridoxal 5'-phosphate  (cytosol)
   Genes: AYR53_RS00420

29. Molybdopterin adenylyltransferase, EC 2.7.7.75
   ATP + H+ + Molybdopterin → Adenylated molybdopterin + Diphosphate  (cytosol)
   Genes: AYR53_RS04465

30. Bis-molybdenum cofactor synthase
   Molybdenum cofactor + Adenylated molybdopterin → AMP + Bis-molybdenum cofactor + Cu2+  (cytosol)
   Genes: AYR53_RS04460

31. Bis-molybdopterin guanine dinucleotide synthase (single GDP)
   Bis-molybdenum cofactor + GTP + H+ → Bis-molybdopterin mono-guanine dinucleotide + Diphosphate  (cytosol)
   Genes: mobB or WP_082920432.1

32. Bis-molybdopterin guanine dinucleotide synthase
   Bis-molybdopterin mono-guanine dinucleotide + GTP + H+ → Bis-molybdopterin guanine dinucleotide + Diphosphate  (cytosol)
   Genes: mobB or WP_082920432.1

33. Molybdenum cofactor synthase
   2 H+ + Molybdate + Adenylated molybdopterin → AMP + Cu2+ + H2O + Molybdenum cofactor  (cytosol)
   Genes: AYR53_RS04460

34. 3,4-Dihydroxy-2-butanone-4-phosphate synthase, EC 4.1.99.12
   D-Ribulose 5-phosphate → 3,4-dihydroxy-2-butanone 4-phosphate + Formate + H+  (cytosol)
   Genes: AYR53_RS02890

35. Riboflavin synthase, EC 2.5.1.78
   4-(1-D-Ribitylamino)-5-aminouracil + 3,4-dihydroxy-2-butanone 4-phosphate → 6,7-Dimethyl-8-(1-D-ribityl)lumazine + 2 H2O + Phosphate  (cytosol)
   Genes: AYR53_RS02895 or ribH or (AYR53_RS02895 and ribH)

36. Riboflavin synthase, EC 2.5.1.9
   2 6,7-Dimethyl-8-(1-D-ribityl)lumazine → 4-(1-D-Ribitylamino)-5-aminouracil + Riboflavin  (cytosol)
   Genes: AYR53_RS02895 or ribH or (AYR53_RS02895 and ribH)

37. Riboflavin kinase, EC 2.7.1.26
   ATP + Riboflavin → ADP + FMN + H+  (cytosol)
   Genes: ribF

38. FMN adenylyltransferase, EC 2.7.7.2
   ATP + FMN + H+ → FAD + Diphosphate  (cytosol)
   Genes: ribF

39. FMN reductase, EC 1.5.1.42
   FMN + H+ + NADH → Reduced FMN + NAD+  (cytosol)
   Genes: AYR53_RS03660 or AYR53_RS00750

40. FMN reductase, EC 1.5.1.39
   FMN + H+ + NADPH → Reduced FMN + NADP+  (cytosol)
   Genes: AYR53_RS03660

41. Glutathione oxidoreductase, EC 1.8.1.7
   Oxidized glutathione + H+ + NADPH ⇌ 2 Reduced glutathione + NADP+  (cytosol)
   Genes: AYR53_RS05160 or AYR53_RS01510

42. GTP cyclohydrolase I, EC 3.5.4.16
   GTP + H2O → 2-Amino-4-hydroxy-6-(erythro-1,2,3-trihydroxypropyl)dihydropteridine triphosphate + Formate + H+  (cytosol)
   Genes: folE

43. Dihydroneopterin triphosphate pyrophosphatase, EC 3.6.1.67
   2-Amino-4-hydroxy-6-(erythro-1,2,3-trihydroxypropyl)dihydropteridine triphosphate + H2O → Dihydroneopterin monophosphate + H+ + Diphosphate  (cytosol)
   Genes: AYR53_RS08890 or AYR53_RS04885

44. Dihydroneopterin monophosphate dephosphorylase, EC 3.6.1.-
   Dihydroneopterin monophosphate + H2O → Dihydroneopterin + Phosphate  (cytosol)
   Genes: arsA or AYR53_RS08890 or AYR53_RS04885

45. Dihydroneopterin aldolase reversible, EC 4.1.2.25
   Dihydroneopterin ⇌ 6-hydroxymethyl dihydropterin + Glycolaldehyde  (cytosol)

46. 6-hydroxymethyl-dihydropterin pyrophosphokinase, EC 2.7.6.3
   6-hydroxymethyl dihydropterin + ATP → 6-hydroxymethyl-dihydropterin pyrophosphate + AMP + H+  (cytosol)
   Genes: WP_068226189.1

47. GTP cyclohydrolase II (25drapp), EC 3.5.4.25
   GTP + 3 H2O → 2,5-Diamino-6-(ribosylamino)-4-(3H)-pyrimidinone 5'-phosphate + Formate + 2 H+ + Diphosphate  (cytosol)
   Genes: AYR53_RS02890

48. Diaminohydroxyphosphoribosylaminopryrimidine deaminase (25drapp), EC 3.5.4.26
   2,5-Diamino-6-(ribosylamino)-4-(3H)-pyrimidinone 5'-phosphate + H+ + H2O → 5-Amino-6-(5'-phosphoribosylamino)uracil + Ammonium  (cytosol)

49. 5-amino-6-(5-phosphoribosylamino)uracil reductase, EC 1.1.1.193
   5-Amino-6-(5'-phosphoribosylamino)uracil + H+ + NADPH → 5-Amino-6-(5'-phosphoribitylamino)uracil + NADP+  (cytosol)
   Genes: WP_068225942.1 or (AYR53_RS02895 and ribH)

50. Pyrimidine phosphatase, EC 3.1.3.-
   5-Amino-6-(5'-phosphoribitylamino)uracil + H2O → 4-(1-D-Ribitylamino)-5-aminouracil + Phosphate  (cytosol)
   Genes: AYR53_RS02895 and ribH

51. GTP diphosphokinase, EC 2.7.6.5
   ATP + GTP → AMP + Guanosine 3'-diphosphate 5'-triphosphate + H+  (cytosol)
   Genes: yjbM or AYR53_RS08635

52. Guanosine 3'-diphosphate 5'-triphosphate 3'-diphosphatase, EC 3.1.7.2
   Guanosine 3'-diphosphate 5'-triphosphate + H2O → GTP + Diphosphate  (cytosol)

53. Hydroxyethylthiazole kinase, EC 2.7.1.50
   4-Methyl-5-(2-hydroxyethyl)-thiazole + ATP → 4-Methyl-5-(2-phosphoethyl)-thiazole + ADP + H+  (cytosol)
   Genes: thiM

54. Thiamine-phosphate diphosphorylase, EC 2.5.1.3
   2-Methyl-4-amino-5-hydroxymethylpyrimidine diphosphate + 4-Methyl-5-(2-phosphoethyl)-thiazole + H+ → Diphosphate + Thiamin monophosphate  (cytosol)
   Genes: thiE

55. Thiamine-phosphate kinase, EC 2.7.4.16
   ATP + Thiamin monophosphate → ADP + Thiamine diphosphate  (cytosol)

56. Hydroxymethylpyrimidine kinase (ATP), EC 2.7.1.49
   4-Amino-5-hydroxymethyl-2-methylpyrimidine + ATP → 4-Amino-2-methyl-5-phosphomethylpyrimidine + ADP + H+  (cytosol)
   Genes: AYR53_RS00420 or thiD

57. Phosphomethylpyrimidine kinase, EC 2.7.4.7
   4-Amino-2-methyl-5-phosphomethylpyrimidine + ATP → 2-Methyl-4-amino-5-hydroxymethylpyrimidine diphosphate + ADP  (cytosol)
   Genes: thiD

58. 2-Methyl-4-amino-5-hydroxymethylpyrimidine diphosphatase
   2-Methyl-4-amino-5-hydroxymethylpyrimidine diphosphate + H2O → 4-Amino-2-methyl-5-phosphomethylpyrimidine + H+ + Phosphate  (cytosol)
   Genes: AYR53_RS02090 or AYR53_RS09840

59. Isochorismate synthase, EC 5.4.4.2
   Chorismate ⇌ Isochorismate  (cytosol)
   Genes: WP_082920433.1

60. Isopentenyl-diphosphate D-isomerase, EC 5.3.3.2
   Isopentenyl diphosphate ⇌ Dimethylallyl diphosphate  (cytosol)
   Genes: fni

61. Dimethylallyltranstransferase, EC 2.5.1.1
   Dimethylallyl diphosphate + Isopentenyl diphosphate → Geranyl diphosphate + Diphosphate  (cytosol)
   Genes: AYR53_RS06595 or AYR53_RS09970

62. Geranyltranstransferase, EC 2.5.1.10
   Geranyl diphosphate + Isopentenyl diphosphate → Farnesyl diphosphate + Diphosphate  (cytosol)
   Genes: AYR53_RS06595 or AYR53_RS09970

63. Octaprenyl pyrophosphate synthase, EC 2.5.1.90
   Farnesyl diphosphate + 5 Isopentenyl diphosphate → All-trans-Octaprenyl diphosphate + 5 Diphosphate  (cytosol)
   Genes: AYR53_RS06595

64. 1,4-dihydroxy-2-naphthoate octaprenyltransferase
   1,4-Dihydroxy-2-naphthoate + All-trans-Octaprenyl diphosphate → 2-Demethylmenaquinone 8 + CO2 + H+ + Diphosphate  (cytosol)
   Genes: AYR53_RS00015

65. 3-methyl-2-oxobutanoate hydroxymethyltransferase, EC 2.1.2.11
   3-Methyl-2-oxobutanoate + H2O + 5,10-Methylenetetrahydrofolate → 2-Dehydropantoate + 5,6,7,8-Tetrahydrofolate  (cytosol)

66. 2-dehydropantoate 2-reductase, EC 1.1.1.169
   2-Dehydropantoate + H+ + NADPH → NADP+ + (R)-Pantoate  (cytosol)
   Genes: WP_068279679.1 or AYR53_RS02255

67. Pantothenate synthase, EC 6.3.2.1
   Beta-Alanine + ATP + (R)-Pantoate → AMP + H+ + (R)-Pantothenate + Diphosphate  (cytosol)

68. Pantothenate kinase, EC 2.7.1.33
   ATP + (R)-Pantothenate → D-4'-Phosphopantothenate + ADP + H+  (cytosol)
   Genes: coaA

69. NAD diphosphatase, EC 3.6.1.9
   H2O + NAD+ → AMP + 2 H+ + NMN  (cytosol)
   Genes: ligA or AYR53_RS06005

70. Nicotinamide-nucleotide adenylyltransferase, EC 2.7.7.18
   ATP + H+ + NMN → NAD+ + Diphosphate  (cytosol)
   Genes: AYR53_RS08145

71. NAD kinase, EC 2.7.1.23
   ATP + NAD+ → ADP + H+ + NADP+  (cytosol)
   Genes: AYR53_RS11920

72. NAD nucleosidase, EC 3.5.1.-
   H2O + NAD+ → ADPribose + H+ + Nicotinamide  (cytosol)

73. Nicotinamidase, EC 3.5.1.19
   H2O + Nicotinamide → Nicotinate + Ammonium  (cytosol)
   Genes: AYR53_RS06255

74. NADP phosphatase, EC 3.1.3.-
   H2O + NADP+ → NAD+ + Phosphate  (cytosol)

75. NAD synthase (nh3), EC 6.3.1.5
   ATP + Deamino-NAD+ + Ammonium → AMP + H+ + NAD+ + Diphosphate  (cytosol)
   Genes: larE or nadE

76. Phosphopantothenoylcysteine decarboxylase, EC 4.1.1.36
   N-((R)-4-Phosphopantothenoyl)-L-cysteine + H+ → CO2 + Pantetheine 4'-phosphate  (cytosol)
   Genes: coaBC

77. Pantetheine-phosphate adenylyltransferase, EC 2.7.7.3
   ATP + H+ + Pantetheine 4'-phosphate → Dephospho-CoA + Diphosphate  (cytosol)
   Genes: coaD

78. Dephospho-CoA kinase, EC 2.7.1.24
   ATP + Dephospho-CoA → ADP + CoA + H+  (cytosol)
   Genes: coaE

79. O-succinylbenzoate-CoA synthase, EC 4.2.1.113
   2-Succinyl-6-hydroxy-2,4-cyclohexadiene-1-carboxylate → H2O + O-Succinylbenzoate  (cytosol)
   Genes: menC

80. O-succinylbenzoate-CoA ligase, EC 6.2.1.26
   ATP + CoA + O-Succinylbenzoate → AMP + Diphosphate + O-Succinylbenzoyl-CoA  (cytosol)
   Genes: AYR53_RS04390

81. Naphthoate synthase, EC 4.1.3.36
   O-Succinylbenzoyl-CoA → CoA + 1,4-Dihydroxy-2-naphthoate  (cytosol)
   Genes: menB

82. 4-Hydroxy-L-threonine kinase, EC 2.7.1
   4-Hydroxy-L-threonine + ATP → ADP + H+ + O-Phospho-4-hydroxy-L-threonine  (cytosol)

83. 4-Hydroxy-L-threonine synthase, EC 4.2.3.1
   H2O + O-Phospho-4-hydroxy-L-threonine → 4-Hydroxy-L-threonine + Phosphate  (cytosol)
   Genes: thrC

84. Pyridoxine 5-phosphate phosphatase, EC 3.1.3.74
   H2O + Pyridoxine 5'-phosphate → Phosphate + Pyridoxine  (cytosol)
   Genes: AYR53_RS01380 or AYR53_RS07735

85. Pyridoxine kinase, EC 2.7.1.35
   ATP + Pyridoxine → ADP + H+ + Pyridoxine 5'-phosphate  (cytosol)
   Genes: AYR53_RS00420

Subsystem: Cofactor and Prosthetic Group Biosynthesis